Pathway: Glutathione metabolism - Lysobacter enzymogenes M497-1
KEGG pathway lem00480
Organism: Lysobacter enzymogenes M497-1 (Prokaryotes > Bacteria > other Gammaproteobacteria > Lysobacter)
Projected from a reference pathway through KEGG orthologs, so not all of it need apply to this organism.
Class: Metabolism > Metabolism of other amino acids

## Glutathione biosynthesis, glutamate => glutathione (module M00118, complete in this genome)
Step 1: L-Glutamate => gamma-L-Glutamyl-L-cysteine. ATP + L-Glutamate + L-Cysteine <=> ADP + Orthophosphate + gamma-L-Glutamyl-L-cysteine (R00894, EC 6.3.2.2). Catalysed by glutamate---cysteine ligase: gshA (LEN_4608); glutamate---cysteine ligase / carboxylate-amine ligase: LEN_2947.
Step 2: gamma-L-Glutamyl-L-cysteine => Glutathione. ATP + gamma-L-Glutamyl-L-cysteine + Glycine <=> ADP + Orthophosphate + Glutathione (R00497, EC 6.3.2.3). Catalysed by glutathione synthase: LEN_1197.

## Further reactions
* 5-Oxoproline => L-Glutamate. ATP + 5-Oxoproline + 2 H2O <=> ADP + Orthophosphate + L-Glutamate (R00251, EC 3.5.2.9). Catalysed by 5-oxoprolinase (ATP-hydrolysing) subunit A: LEN_1905; 5-oxoprolinase (ATP-hydrolysing) subunit C: kipA (LEN_1911).
* NADPH + Glutathione disulfide => NADP+ + Glutathione. 2 Glutathione + NADP+ <=> Glutathione disulfide + NADPH + H+ (R00115, EC 1.8.1.7). Catalysed by glutathione reductase (NADPH): LEN_3493.
* Glutathione => Glutathione disulfide. Hydrogen peroxide + 2 Glutathione <=> Glutathione disulfide + 2 H2O (R00274, EC 1.11.1.9). Catalysed by glutathione peroxidase: bsaA (LEN_1960), LEN_2320.
* Glutathione => Cys-Gly + L-Glutamate. Glutathione + H2O <=> Cys-Gly + L-Glutamate (R00494, EC 3.4.19.13). Catalysed by gamma-glutamyltranspeptidase / glutathione hydrolase: LEN_1608, LEN_4850.
* Cys-Gly => Glycine + L-Cysteine. Cys-Gly + H2O <=> L-Cysteine + Glycine (R00899, EC 3.4.11.1, 3.4.11.2). Catalysed by leucyl aminopeptidase: LEN_0764, pepA (LEN_0998); aminopeptidase N: LEN_3545.
* Glutathione + L-Amino acid => (5-L-Glutamyl)-L-amino acid + Cys-Gly. Glutathione + L-Amino acid <=> Cys-Gly + (5-L-Glutamyl)-L-amino acid (R01262, EC 2.3.2.2). Catalysed by gamma-glutamyltranspeptidase / glutathione hydrolase: LEN_1608, LEN_4850.
* RX + Glutathione => R-S-Glutathione. RX + Glutathione <=> Halide + R-S-Glutathione (R03522, EC 2.5.1.18). Catalysed by glutathione S-transferase: LEN_0508, LEN_0820, LEN_0826, LEN_1684, LEN_1927, LEN_1938, LEN_1985, LEN_2096, LEN_2493, LEN_3642, LEN_4439.
* R-S-Glutathione => R-S-Cysteinylglycine + L-Glutamate. R-S-Glutathione + H2O <=> R-S-Cysteinylglycine + L-Glutamate (R03916, EC 2.3.2.2). Catalysed by gamma-glutamyltranspeptidase / glutathione hydrolase: LEN_1608, LEN_4850.
* R-S-Cysteinylglycine => S-Substituted L-cysteine + Glycine. R-S-Cysteinylglycine + H2O <=> S-Substituted L-cysteine + Glycine (R04951, EC 3.4.11.1, 3.4.11.2). Catalysed by leucyl aminopeptidase: LEN_0764, pepA; aminopeptidase N: LEN_3545.
* Glutathione => Glutathione disulfide. 2 Glutathione + ROOH <=> Glutathione disulfide + H2O + ROH (R12578, EC 1.11.1.27). Catalysed by glutaredoxin/glutathione-dependent peroxiredoxin: LEN_2294.
* NADP+ => NADPH. Isocitrate + NADP+ <=> 2-Oxoglutarate + CO2 + NADPH + H+ (R00267, EC 1.1.1.42). Catalysed by isocitrate dehydrogenase: LEN_0145.
* NADP+ => NADPH. 6-Phospho-D-gluconate + NADP+ <=> D-Ribulose 5-phosphate + CO2 + NADPH + H+ (R01528, EC 1.1.1.44). Catalysed by 6-phosphogluconate dehydrogenase: gnd (LEN_0844).
* NADP+ => NADPH. beta-D-Glucose 6-phosphate + NADP+ <=> D-Glucono-1,5-lactone 6-phosphate + NADPH + H+ (R02736, EC 1.1.1.363, 1.1.1.49). Catalysed by glucose-6-phosphate 1-dehydrogenase: zwf (LEN_0127), LEN_2257.
* Putrescine => Spermidine. S-Adenosylmethioninamine + Putrescine <=> 5'-Methylthioadenosine + Spermidine (R01920, EC 2.5.1.16). Catalysed by spermidine synthase: speE (LEN_4699).
* Cadaverine => Aminopropylcadaverine. S-Adenosylmethioninamine + Cadaverine <=> 5'-Methylthioadenosine + Aminopropylcadaverine (R08359, EC 2.5.1.16). Catalysed by spermidine synthase: speE.

## Modules complete in this genome
* Glutathione biosynthesis, glutamate => glutathione (M00118)
